One subsystem of AGORA2 Collinsella tanakaei YIT 12063, a genome-scale metabolic model of Collinsella tanakaei YIT 12063, version 2.01: 147 reactions and 16 genes.

reaction | equation | compartment | EC | gene rule | PMID
14-methyl-hexa-decanoyl-ACP[acyl-carrier-protein] transferase | 14-methyl-hexa-decanoyl-ACP + CoA ⇌ acyl carrier protein + fa12coa,Anteiso-C17:0 CoA Anteisoheptadecanoyl-CoA | cytosol | 2.3.1.180 | g.27481.CDS.2050 | -
2-methylbutanoyl-CoA[acyl-carrier-protein] transferase | 2-methylbutanoyl-CoA(4-) + acyl carrier protein ⇌ 2-methylbutanoyl-ACP,2-methylbutyryl-ACP + CoA | cytosol | 2.3.1.180 | g.27481.CDS.2050 | -
12-methyl-tetra-decanoyl-ACP[acyl-carrier-protein] transferase | 12-methyl-tetra-decanoyl-ACP + CoA ⇌ acyl carrier protein + fa4coa,Anteiso-C15:0 CoA Anteisopentadecanoyl-CoA | cytosol | 2.3.1.180 | g.27481.CDS.2050 | -
2-methylpropionyl-CoA[acyl-carrier-protein] transferase | acyl carrier protein + isobutyryl-CoA(4-) ⇌ 2-methylpropionyl-ACP,isobutyryl-ACP + CoA | cytosol | 2.3.1.180 | g.27481.CDS.2050 | -
14-methyl-pentadecanoyl-ACP[acyl-carrier-protein] transferase | 14-methyl-pentadecanoyl-ACP + CoA ⇌ acyl carrier protein + fa6coa,Iso-C16:0 CoA Isohexadecanoyl-CoA | cytosol | 2.3.1.180 | g.27481.CDS.2050 | -
15-methyl-hexa-decanoyl-ACP[acyl-carrier-protein] transferase | 15-methyl-hexa-decanoyl-ACP + CoA ⇌ acyl carrier protein + fa11coa, Iso-C17:0 CoA Isoheptadecanoyl-CoA | cytosol | 2.3.1.180 | g.27481.CDS.2050 | -
13-methyl-tetra-decanoyl-ACP[acyl-carrier-protein] transferase | 13-methyl-tetra-decanoyl-ACP + CoA ⇌ acyl carrier protein + fa3coa,Iso-C15:0 CoA Isopentadecanoyl-CoA | cytosol | 2.3.1.180 | g.27481.CDS.2050 | -
12-methyl-tridecanoyl-ACP[acyl-carrier-protein] transferase | 12-methyl-tridecanoyl-ACP + CoA ⇌ acyl carrier protein + fa1coa,Iso-C14:0 CoA Isotetradecanoyl-CoA | cytosol | 2.3.1.180 | g.27481.CDS.2050 | -
3-methylbutanoyl-CoA[acyl-carrier-protein] transferase | acyl carrier protein + Isovaleryl-CoA ⇌ 3-methylbutanoyl-ACP,isovaleryl-ACP + CoA | cytosol | 2.3.1.180 | g.27481.CDS.2050 | -
hexadecanoyl-ACP[acyl-carrier-protein] transferase | CoA + Palmitoyl-ACP (n-C16:0ACP) ⇌ acyl carrier protein + Palmitoyl-CoA (n-C16:0CoA) | cytosol | 2.3.1.180 | g.27481.CDS.2050 | -
stearyl-ACP[acyl-carrier-protein] transferase | CoA + Octadecanoyl-ACP (n-C18:0ACP) ⇌ acyl carrier protein + Stearoyl-CoA (n-C18:0CoA) | cytosol | 2.3.1.180 | g.27481.CDS.2050 | -
tetradecanoyl-ACP[acyl-carrier-protein] transferase | CoA + Myristoyl-ACP (n-C14:0ACP) ⇌ acyl carrier protein + Tetradecanoyl-CoA (n-C14:0CoA) | cytosol | 2.3.1.180 | g.27481.CDS.2050 | -
myristoyl-1-acylglycerol-3-phosphate O-acyltransferase | 1-tetradecanoyl-sn-glycerol 3-phosphate + Tetradecanoyl-CoA (n-C14:0CoA) → CoA + 1,2-ditetradecanoyl-sn-glycerol 3-phosphate | cytosol | 2.3.1.51 | g.27481.CDS.329 | -
CDP-diacylglycerol synthetase (n-C14:0) | CTP + H+ + 1,2-ditetradecanoyl-sn-glycerol 3-phosphate → CDP-1,2-ditetradecanoylglycerol + Diphosphate | cytosol | 2.7.7.41 | g.27481.CDS.445 | -
Phosphatidylglycerol synthase (n-C14:0) | CDP-1,2-ditetradecanoylglycerol + Glycerol 3-phosphate → CMP + H+ + Phosphatidylglycerophosphate (ditetradecanoyl, n-C14:0) | cytosol | 2.7.8.5 | g.27481.CDS.436 | -
stearoyl-1-acylglycerol-3-phosphate O-acyltransferase | 1-octadecanoyl-sn-glycerol 3-phosphate + Stearoyl-CoA (n-C18:0CoA) → CoA + 1,2-dioctadecanoyl-sn-glycerol 3-phosphate | cytosol | 2.3.1.51 | g.27481.CDS.329 | -
CDP-diacylglycerol synthetase (n-C18:0) | CTP + H+ + 1,2-dioctadecanoyl-sn-glycerol 3-phosphate → CDP-1,2-dioctadecanoylglycerol + Diphosphate | cytosol | 2.7.7.41 | g.27481.CDS.445 | -
Phosphatidylglycerol synthase (n-C18:0) | CDP-1,2-dioctadecanoylglycerol + Glycerol 3-phosphate → CMP + H+ + Phosphatidylglycerophosphate (dioctadecanoyl, n-C18:0) | cytosol | 2.7.8.5 | g.27481.CDS.436 | -
phosphatidylglycerol phosphate phosphatase (n-C18:0) | H2O + Phosphatidylglycerophosphate (dioctadecanoyl, n-C18:0) → Phosphatidylglycerol (dioctadecanoyl, n-C18:0) + phosphate | cytosol | 3.1.3.27 | - | -
stearoyl-cardiolipin synthase | 2 Phosphatidylglycerol (dioctadecanoyl, n-C18:0) ⇌ cardiolipin (tetraoctadecanoyl, n-C18:0) + Glycerol | cytosol | 2.7.8.- | - | -
anteisoheptadecanoyl-cardiolipin synthase | 2 Phosphatidylglycerol (14-methyl-hexadecanoyl, anteiso-C17) ⇌ cardiolipin (14-methyl-hexadecanoyl, anteiso-C17) + Glycerol | cytosol | 2.7.8.- | - | -
isoheptadecanoyl-cardiolipin synthase | 2 Phosphatidylglycerol (15-methyl-hexadecanoyl, iso-C17) ⇌ cardiolipin (15-methyl-hexadecanoyl, iso-C17) + Glycerol | cytosol | 2.7.8.- | - | -
Glycerol dehydrogenase | Glycerol + NAD+ → glycerone + H+ + NADH | cytosol | 1.1.1.6 | (g.27481.CDS.249 or g.27481.CDS.258 or g.27481.CDS.57) or (g.27481.CDS.258 or g.27481.CDS.249 or g.27481.CDS.57) | -
Glycerol Kinase | ATP + Glycerol → ADP + Glycerol 3-phosphate + H+ | cytosol | 2.7.1.30 | g.27481.CDS.1804 | -
glycerol-3-phosphate acyltransferase (C12:0) | Dodecanoyl-ACP (n-C12:0ACP) + Glycerol 3-phosphate → 1-acyl-sn-glycerol 3-phosphate(2-) + acyl carrier protein | cytosol | 2.3.1.15 | g.27481.CDS.735 and g.27481.CDS.449 | -
1-tetradecanoyl-sn-glycerol 3-phosphate O-acyltransferase (n-C12:0) | 1-acyl-sn-glycerol 3-phosphate(2-) + Dodecanoyl-ACP (n-C12:0ACP) → acyl carrier protein + 1,2-didodecanoyl-sn-glycerol 3-phosphate | cytosol | 2.3.1.51 | g.27481.CDS.329 | -
CDP-diacylglycerol synthetase (n-C12:0) | CTP + H+ + 1,2-didodecanoyl-sn-glycerol 3-phosphate → CDP-1,2-didodecanoylglycerol + Diphosphate | cytosol | 2.7.7.41 | g.27481.CDS.445 | -
Phosphatidylglycerol synthase (n-C12:0) | CDP-1,2-didodecanoylglycerol + Glycerol 3-phosphate → CMP + H+ + Phosphatidylglycerophosphate (didodecanoyl, n-C12:0) | cytosol | 2.7.8.5 | g.27481.CDS.436 | -
Lysophospholipase L1 (2-acylglycerophosphotidate, n-C12:0) | 1-acyl-sn-glycerol 3-phosphate(2-) + H2O → laurate + Glycerol 3-phosphate + H+ | cytosol | 3.1.1.5 | g.27481.CDS.715 | -
glycerol-3-phosphate acyltransferase (C14:0) | Glycerol 3-phosphate + Myristoyl-ACP (n-C14:0ACP) → 1-tetradecanoyl-sn-glycerol 3-phosphate + acyl carrier protein | cytosol | 2.3.1.15 | g.27481.CDS.449 and g.27481.CDS.735 | -
1-tetradecanoyl-sn-glycerol 3-phosphate O-acyltransferase (n-C14:0) | 1-tetradecanoyl-sn-glycerol 3-phosphate + Myristoyl-ACP (n-C14:0ACP) → acyl carrier protein + 1,2-ditetradecanoyl-sn-glycerol 3-phosphate | cytosol | 2.3.1.51 | g.27481.CDS.329 | -
Lysophospholipase L1 (2-acylglycerophosphotidate, n-C14:0) | 1-tetradecanoyl-sn-glycerol 3-phosphate + H2O → Glycerol 3-phosphate + H+ + tetradecanoate (n-C14:0) | cytosol | 3.1.1.5 | g.27481.CDS.715 | -
glycerol-3-phosphate acyltransferase (C14:1) | Glycerol 3-phosphate + cis-tetradec-7-enoyl-[acyl-carrier protein] (n-C14:1) → 1-tetradec-7-enoyl-sn-glycerol 3-phosphate + acyl carrier protein | cytosol | 2.3.1.15 | g.27481.CDS.449 and g.27481.CDS.735 | -
1-tetradec-7-enoyl-sn-glycerol 3-phosphate O-acyltransferase (n-C14:1) | 1-tetradec-7-enoyl-sn-glycerol 3-phosphate + cis-tetradec-7-enoyl-[acyl-carrier protein] (n-C14:1) → acyl carrier protein + 1,2-ditetradec-7-enoyl-sn-glycerol 3-phosphate | cytosol | 2.3.1.51 | g.27481.CDS.329 | -
CDP-diacylglycerol synthetase (n-C14:1) | CTP + H+ + 1,2-ditetradec-7-enoyl-sn-glycerol 3-phosphate → CDP-1,2-ditetradec-7-enoylglycerol + Diphosphate | cytosol | 2.7.7.41 | g.27481.CDS.445 | -
Phosphatidylglycerol synthase (n-C14:1) | CDP-1,2-ditetradec-7-enoylglycerol + Glycerol 3-phosphate → CMP + H+ + Phosphatidylglycerophosphate (ditetradec-7-enoyl, n-C14:1) | cytosol | 2.7.8.5 | g.27481.CDS.436 | -
Lysophospholipase L1 (2-acylglycerophosphotidate, n-C14:1) | 1-tetradec-7-enoyl-sn-glycerol 3-phosphate + H2O → Glycerol 3-phosphate + H+ + tetradecenoate (n-C14:1) | cytosol | 3.1.1.5 | g.27481.CDS.715 | -
glycerol-3-phosphate acyltransferase (C16:0) | Glycerol 3-phosphate + Palmitoyl-ACP (n-C16:0ACP) → 1-hexadecanoyl-sn-glycerol 3-phosphate + acyl carrier protein | cytosol | 2.3.1.15 | g.27481.CDS.449 and g.27481.CDS.735 | -
palmitoyl-1-acylglycerol-3-phosphate O-acyltransferase | 1-hexadecanoyl-sn-glycerol 3-phosphate + Palmitoyl-CoA (n-C16:0CoA) → CoA + 1,2-dihexadecanoyl-sn-glycerol 3-phosphate | cytosol | 2.3.1.51 | g.27481.CDS.329 | -
CDP-diacylglycerol synthetase (n-C16:0) | CTP + H+ + 1,2-dihexadecanoyl-sn-glycerol 3-phosphate → CDP-1,2-dihexadecanoylglycerol + Diphosphate | cytosol | 2.7.7.41 | g.27481.CDS.445 | -
Phosphatidylglycerol synthase (n-C16:0) | CDP-1,2-dihexadecanoylglycerol + Glycerol 3-phosphate → CMP + H+ + Phosphatidylglycerophosphate (dihexadecanoyl, n-C16:0) | cytosol | 2.7.8.5 | g.27481.CDS.436 | -
1-hexadecanoyl-sn-glycerol 3-phosphate O-acyltransferase (n-C16:0) | 1-hexadecanoyl-sn-glycerol 3-phosphate + Palmitoyl-ACP (n-C16:0ACP) → acyl carrier protein + 1,2-dihexadecanoyl-sn-glycerol 3-phosphate | cytosol | 2.3.1.51 | g.27481.CDS.329 | -
Lysophospholipase L1 (2-acylglycerophosphotidate, n-C16:0) | 1-hexadecanoyl-sn-glycerol 3-phosphate + H2O → Glycerol 3-phosphate + H+ + Hexadecanoate (n-C16:0) | cytosol | 3.1.1.5 | g.27481.CDS.715 | -
glycerol-3-phosphate acyltransferase (C16:1) | Glycerol 3-phosphate + cis-hexadec-9-enoyl-[acyl-carrier protein] (n-C16:1) → 1-hexadec-9-enoyl-sn-glycerol 3-phosphate + acyl carrier protein | cytosol | 2.3.1.15 | g.27481.CDS.735 and g.27481.CDS.449 | -
1-hexadec-7-enoyl-sn-glycerol 3-phosphate O-acyltransferase (n-C16:1) | 1-hexadec-9-enoyl-sn-glycerol 3-phosphate + cis-hexadec-9-enoyl-[acyl-carrier protein] (n-C16:1) → acyl carrier protein + 1,2-dihexadec-9-enoyl-sn-glycerol 3-phosphate | cytosol | 2.3.1.51 | g.27481.CDS.329 | -
CDP-diacylglycerol synthetase (n-C16:1) | CTP + H+ + 1,2-dihexadec-9-enoyl-sn-glycerol 3-phosphate → CDP-1,2-dihexadec-9-enoylglycerol + Diphosphate | cytosol | 2.7.7.41 | g.27481.CDS.445 | -
Phosphatidylglycerol synthase (n-C16:1) | CDP-1,2-dihexadec-9-enoylglycerol + Glycerol 3-phosphate → CMP + H+ + Phosphatidylglycerophosphate (dihexadec-9-enoyl, n-C16:1) | cytosol | 2.7.8.5 | g.27481.CDS.436 | -
Lysophospholipase L1 (2-acylglycerophosphotidate, n-C16:1) | 1-hexadec-9-enoyl-sn-glycerol 3-phosphate + H2O → Glycerol 3-phosphate + H+ + Hexadecenoate (n-C16:1) | cytosol | 3.1.1.5 | g.27481.CDS.715 | -
glycerol-3-phosphate acyltransferase (C18:0) | Glycerol 3-phosphate + Octadecanoyl-ACP (n-C18:0ACP) → 1-octadecanoyl-sn-glycerol 3-phosphate + acyl carrier protein | cytosol | 2.3.1.15 | g.27481.CDS.735 and g.27481.CDS.449 | -
1-octadecanoyl-sn-glycerol 3-phosphate O-acyltransferase (n-C18:0) | 1-octadecanoyl-sn-glycerol 3-phosphate + Octadecanoyl-ACP (n-C18:0ACP) → acyl carrier protein + 1,2-dioctadecanoyl-sn-glycerol 3-phosphate | cytosol | 2.3.1.51 | g.27481.CDS.329 | -
Phosphatidate phosphatase (n-C18:0) | H2O + 1,2-dioctadecanoyl-sn-glycerol 3-phosphate → 1,2-Diacyl-sn-glycerol (dioctadecanoyl, n-C18:0) + phosphate | cytosol | 3.1.3.4 | - | -
diacylglycerol kinase (n-C18:0) | 1,2-Diacyl-sn-glycerol (dioctadecanoyl, n-C18:0) + ATP → ADP + H+ + 1,2-dioctadecanoyl-sn-glycerol 3-phosphate | cytosol | 2.7.1.107 | g.27481.CDS.621 | -
Lysophospholipase L1 (2-acylglycerophosphotidate, n-C18:0) | 1-octadecanoyl-sn-glycerol 3-phosphate + H2O → Glycerol 3-phosphate + H+ + octadecanoate (n-C18:0) | cytosol | 3.1.1.5 | g.27481.CDS.715 | -
glycerol-3-phosphate acyltransferase (C18:1) | Glycerol 3-phosphate + cis-octadec-11-enoyl-[acyl-carrier protein] (n-C18:1) → 1-octadec-11-enoyl-sn-glycerol 3-phosphate + acyl carrier protein | cytosol | 2.3.1.15 | g.27481.CDS.735 and g.27481.CDS.449 | -
1-octadec-7-enoyl-sn-glycerol 3-phosphate O-acyltransferase (n-C18:1) | 1-octadec-11-enoyl-sn-glycerol 3-phosphate + cis-octadec-11-enoyl-[acyl-carrier protein] (n-C18:1) → acyl carrier protein + 1,2-dioctadec-11-enoyl-sn-glycerol 3-phosphate | cytosol | 2.3.1.51 | g.27481.CDS.329 | -
CDP-diacylglycerol synthetase (n-C18:1) | CTP + H+ + 1,2-dioctadec-11-enoyl-sn-glycerol 3-phosphate → CDP-1,2-dioctadec-11-enoylglycerol + Diphosphate | cytosol | 2.7.7.41 | g.27481.CDS.445 | -
Phosphatidylglycerol synthase (n-C18:1) | CDP-1,2-dioctadec-11-enoylglycerol + Glycerol 3-phosphate → CMP + H+ + Phosphatidylglycerophosphate (dioctadec-11-enoyl, n-C18:1) | cytosol | 2.7.8.5 | g.27481.CDS.436 | -
Lysophospholipase L1 (2-acylglycerophosphotidate, n-C18:1) | 1-octadec-11-enoyl-sn-glycerol 3-phosphate + H2O → Glycerol 3-phosphate + H+ + octadecenoate (n-C18:1) | cytosol | 3.1.1.5 | g.27481.CDS.715 | -
anteisopentadecanoyl-glycerol-3-phosphate O-acyltransferase | fa4coa,Anteiso-C15:0 CoA Anteisopentadecanoyl-CoA + Glycerol 3-phosphate + H+ → 1-anteisopentadecanoyl-sn-glycerol 3-phosphate (12-methyl-tetradecanoyl, anteiso-C15) + CoA | cytosol | 2.3.1.15 | g.27481.CDS.449 and g.27481.CDS.735 | -
anteisopentadecanoyl-1-acylglycerol-3-phosphate O-acyltransferase | 1-anteisopentadecanoyl-sn-glycerol 3-phosphate (12-methyl-tetradecanoyl, anteiso-C15) + fa4coa,Anteiso-C15:0 CoA Anteisopentadecanoyl-CoA → CoA + H+ + 1,2-dianteisopentadecanoyl-sn-glycerol 3-phosphate (12-methyl-tetradecanoyl, anteiso-C15) | cytosol | 2.3.1.51 | g.27481.CDS.329 | -
anteisopentadecanoyl-phosphatidate cytidylyltransferase | CTP + H+ + 1,2-dianteisopentadecanoyl-sn-glycerol 3-phosphate (12-methyl-tetradecanoyl, anteiso-C15) → CDP-1,2-dianteisopentadecanoylglycerol (12-methyl-tetradecanoyl, anteiso-C15) + Diphosphate | cytosol | 2.7.7.41 | g.27481.CDS.445 | -
anteisopentadecanoyl-CDPdiacylglycerolsn-glycerol-3-phosphate 3-phosphatidyltransferase | CDP-1,2-dianteisopentadecanoylglycerol (12-methyl-tetradecanoyl, anteiso-C15) + Glycerol 3-phosphate → CMP + H+ + Phosphatidylglycerophosphate (12-methyl-tetradecanoyl, anteiso-C15) | cytosol | 2.7.8.5 | g.27481.CDS.436 | -
anteisoheptadecanoyl-glycerol-3-phosphate O-acyltransferase | fa12coa,Anteiso-C17:0 CoA Anteisoheptadecanoyl-CoA + Glycerol 3-phosphate → 1-anteisoheptadecanoyl-sn-glycerol 3-phosphate (14-methyl-hexadecanoyl, anteiso-C17) + CoA | cytosol | 2.3.1.15 | g.27481.CDS.735 and g.27481.CDS.449 | -
anteisoheptadecanoyl-1-acylglycerol-3-phosphate O-acyltransferase | 1-anteisoheptadecanoyl-sn-glycerol 3-phosphate (14-methyl-hexadecanoyl, anteiso-C17) + fa12coa,Anteiso-C17:0 CoA Anteisoheptadecanoyl-CoA → CoA + 1,2-dianteisoheptadecanoyl-sn-glycerol 3-phosphate (14-methyl-hexadecanoyl, anteiso-C17) | cytosol | 2.3.1.51 | g.27481.CDS.329 | -
anteisoheptadecanoyl-phosphatidate cytidylyltransferase | CTP + H+ + 1,2-dianteisoheptadecanoyl-sn-glycerol 3-phosphate (14-methyl-hexadecanoyl, anteiso-C17) → CDP-1,2-dianteisoheptadecanoylglycerol (14-methyl-hexadecanoyl, anteiso-C17) + Diphosphate | cytosol | 2.7.7.41 | g.27481.CDS.445 | -
anteisoheptadecanoyl-CDPdiacylglycerolsn-glycerol-3-phosphate 3-phosphatidyltransferase | CDP-1,2-dianteisoheptadecanoylglycerol (14-methyl-hexadecanoyl, anteiso-C17) + Glycerol 3-phosphate → CMP + H+ + Phosphatidylglycerophosphate (14-methyl-hexadecanoyl, anteiso-C17) | cytosol | 2.7.8.5 | g.27481.CDS.436 | -
anteisoheptadecanoyl-Phosphatidylglycerophosphate phosphohydrolase | H2O + Phosphatidylglycerophosphate (14-methyl-hexadecanoyl, anteiso-C17) → Phosphatidylglycerol (14-methyl-hexadecanoyl, anteiso-C17) + phosphate | cytosol | 3.1.3.27 | - | -
anteisoheptadecanoyl-CDPdiacylglycerol-serine O-phosphatidyltransferase | CDP-1,2-dianteisoheptadecanoylglycerol (14-methyl-hexadecanoyl, anteiso-C17) + L-serine → CMP + H+ + Phosphatidylserine (14-methyl-hexadecanoyl, anteiso-C17) | cytosol | 2.7.8.8 | - | -
anteisoheptadecanoyl-phosphatidylserine decarboxylase | H+ + Phosphatidylserine (14-methyl-hexadecanoyl, anteiso-C17) → CO2 + Phosphatidylethanolamine (14-methyl-hexadecanoyl, anteiso-C17) | cytosol | 4.1.1.65 | - | -
anteisoheptadecanoyl-phosphatidic acid phosphatase | H2O + 1,2-dianteisoheptadecanoyl-sn-glycerol 3-phosphate (14-methyl-hexadecanoyl, anteiso-C17) → 1,2-Dianteisoheptadecanoyl-sn-glycerol + phosphate | cytosol | 3.1.3.4 | - | -
anteisoheptadecanoyl-UDP-glucosyltransferase (monoglucosyl) | 1,2-Dianteisoheptadecanoyl-sn-glycerol + UDPglucose ⇌ H+ + Monoglucosyl-1,2 dianteisoheptadecanoylglycerol + UDP | cytosol | - | - | -
anteisoheptadecanoyl-UDP-glucosyltransferase (diglucosyl) | Monoglucosyl-1,2 dianteisoheptadecanoylglycerol + UDPglucose ⇌ Diglucosyl-1,2 dianteisoheptadecanoylglycerol + H+ + UDP | cytosol | - | - | -
anteisoheptadecanoyl-Diacylglycerol kinase | 1,2-Dianteisoheptadecanoyl-sn-glycerol + ATP → ADP + H+ + 1,2-dianteisoheptadecanoyl-sn-glycerol 3-phosphate (14-methyl-hexadecanoyl, anteiso-C17) | cytosol | 2.7.1.107 | g.27481.CDS.621 | -
isotetradecanoyl-glycerol-3-phosphate O-acyltransferase | Glycerol 3-phosphate + H+ + fa1coa,Iso-C14:0 CoA Isotetradecanoyl-CoA → 1-isotetradecanoyl-sn-glycerol 3-phosphate (12-methyl-tridecanoyl, iso-C14) + CoA | cytosol | 2.3.1.15 | g.27481.CDS.449 and g.27481.CDS.735 | -
isotetradecanoyl-1-acylglycerol-3-phosphate O-acyltransferase | 1-isotetradecanoyl-sn-glycerol 3-phosphate (12-methyl-tridecanoyl, iso-C14) + fa1coa,Iso-C14:0 CoA Isotetradecanoyl-CoA → CoA + H+ + 1,2-diisotetradecanoyl-sn-glycerol 3-phosphate (12-methyl-tridecanoyl, iso-C14) | cytosol | 2.3.1.51 | g.27481.CDS.329 | -
isotetradecanoyl-phosphatidate cytidylyltransferase | CTP + H+ + 1,2-diisotetradecanoyl-sn-glycerol 3-phosphate (12-methyl-tridecanoyl, iso-C14) → CDP-1,2-diisotetradecanoylglycerol (12-methyl-tridecanoyl, iso-C14) + Diphosphate | cytosol | 2.7.7.41 | g.27481.CDS.445 | -
isotetradecanoyl-CDPdiacylglycerolsn-glycerol-3-phosphate 3-phosphatidyltransferase | CDP-1,2-diisotetradecanoylglycerol (12-methyl-tridecanoyl, iso-C14) + Glycerol 3-phosphate → CMP + H+ + Phosphatidylglycerophosphate (12-methyltridecanoyl, iso-C14) | cytosol | 2.7.8.5 | g.27481.CDS.436 | -
isopentadecanoyl-glycerol-3-phosphate O-acyltransferase | Glycerol 3-phosphate + H+ + fa3coa,Iso-C15:0 CoA Isopentadecanoyl-CoA → 1-isopentadecanoyl-sn-glycerol 3-phosphate (13-methyl-tetradecanoyl, iso-C15) + CoA | cytosol | 2.3.1.15 | g.27481.CDS.735 and g.27481.CDS.449 | -
isopentadecanoyl-1-acylglycerol-3-phosphate O-acyltransferase | 1-isopentadecanoyl-sn-glycerol 3-phosphate (13-methyl-tetradecanoyl, iso-C15) + fa3coa,Iso-C15:0 CoA Isopentadecanoyl-CoA → CoA + H+ + 1,2-diisopentadecanoyl-sn-glycerol 3-phosphate (13-methyl-tetradecanoyl, iso-C15) | cytosol | 2.3.1.51 | g.27481.CDS.329 | -
isopentadecanoyl-phosphatidate cytidylyltransferase | CTP + H+ + 1,2-diisopentadecanoyl-sn-glycerol 3-phosphate (13-methyl-tetradecanoyl, iso-C15) → CDP-1,2-diisopentadecanoylglycerol (13-methyl-tetradecanoyl, iso-C15) + Diphosphate | cytosol | 2.7.7.41 | g.27481.CDS.445 | -
isopentadecanoyl-CDPdiacylglycerolsn-glycerol-3-phosphate 3-phosphatidyltransferase | CDP-1,2-diisopentadecanoylglycerol (13-methyl-tetradecanoyl, iso-C15) + Glycerol 3-phosphate → CMP + H+ + Phosphatidylglycerophosphate (13-methyltetradecanoyl, iso-C15) | cytosol | 2.7.8.5 | g.27481.CDS.436 | -
isohexadecanoyl-glycerol-3-phosphate O-acyltransferase | Glycerol 3-phosphate + H+ + fa6coa,Iso-C16:0 CoA Isohexadecanoyl-CoA → 1-isohexadecanoyl-sn-glycerol 3-phosphate (14-methyl-pentadecanoyl, iso-C16) + CoA | cytosol | 2.3.1.15 | g.27481.CDS.735 and g.27481.CDS.449 | -
isohexadecanoyl-1-acylglycerol-3-phosphate O-acyltransferase | 1-isohexadecanoyl-sn-glycerol 3-phosphate (14-methyl-pentadecanoyl, iso-C16) + fa6coa,Iso-C16:0 CoA Isohexadecanoyl-CoA → CoA + H+ + 1,2-diisohexadecanoyl-sn-glycerol 3-phosphate (14-methyl-pentadecanoyl, iso-C16) | cytosol | 2.3.1.51 | g.27481.CDS.329 | -
isohexadecanoyl-phosphatidate cytidylyltransferase | CTP + H+ + 1,2-diisohexadecanoyl-sn-glycerol 3-phosphate (14-methyl-pentadecanoyl, iso-C16) → CDP-1,2-diisohexadecanoylglycerol (14-methyl-pentadecanoyl, iso-C16) + Diphosphate | cytosol | 2.7.7.41 | g.27481.CDS.445 | -
isohexadecanoyl-CDPdiacylglycerolsn-glycerol-3-phosphate 3-phosphatidyltransferase | CDP-1,2-diisohexadecanoylglycerol (14-methyl-pentadecanoyl, iso-C16) + Glycerol 3-phosphate → CMP + H+ + Phosphatidylglycerophosphate (14-methylpentadecanoyl, iso-C16) | cytosol | 2.7.8.5 | g.27481.CDS.436 | -
isoheptadecanoyl-glycerol-3-phosphate O-acyltransferase | Glycerol 3-phosphate + fa11coa, Iso-C17:0 CoA Isoheptadecanoyl-CoA → 1-isoheptadecanoyl-sn-glycerol 3-phosphate (15-methyl-hexadecanoyl, iso-C17) + CoA | cytosol | 2.3.1.15 | g.27481.CDS.449 and g.27481.CDS.735 | -
isoheptadecanoyl-1-acylglycerol-3-phosphate O-acyltransferase | 1-isoheptadecanoyl-sn-glycerol 3-phosphate (15-methyl-hexadecanoyl, iso-C17) + fa11coa, Iso-C17:0 CoA Isoheptadecanoyl-CoA → CoA + 1,2-diisoheptadecanoyl-sn-glycerol 3-phosphate (15-methyl-hexadecanoyl, iso-C17) | cytosol | 2.3.1.51 | g.27481.CDS.329 | -
isoheptadecanoyl-phosphatidate cytidylyltransferase | CTP + H+ + 1,2-diisoheptadecanoyl-sn-glycerol 3-phosphate (15-methyl-hexadecanoyl, iso-C17) → CDP-1,2-diisoheptadecanoylglycerol (15-methyl-hexadecanoyl, iso-C17) + Diphosphate | cytosol | 2.7.7.41 | g.27481.CDS.445 | -
isoheptadecanoyl-CDPdiacylglycerolsn-glycerol-3-phosphate 3-phosphatidyltransferase | CDP-1,2-diisoheptadecanoylglycerol (15-methyl-hexadecanoyl, iso-C17) + Glycerol 3-phosphate → CMP + H+ + Phosphatidylglycerophosphate (15-methyl-hexadecanoyl, iso-C17) | cytosol | 2.7.8.5 | g.27481.CDS.436 | -
isoheptadecanoyl-Phosphatidylglycerophosphate phosphohydrolase | H2O + Phosphatidylglycerophosphate (15-methyl-hexadecanoyl, iso-C17) → Phosphatidylglycerol (15-methyl-hexadecanoyl, iso-C17) + phosphate | cytosol | 3.1.3.27 | - | -
isoheptadecanoyl-CDPdiacylglycerol-serine O-phosphatidyltransferase | CDP-1,2-diisoheptadecanoylglycerol (15-methyl-hexadecanoyl, iso-C17) + L-serine → CMP + H+ + Phosphatidylserine (15-methyl-hexadecanoyl, iso-C17) | cytosol | 2.7.8.8 | - | -
isoheptadecanoyl-phosphatidylserine decarboxylase | H+ + Phosphatidylserine (15-methyl-hexadecanoyl, iso-C17) → CO2 + Phosphatidylethanolamine (15-methyl-hexadecanoyl, iso-C17) | cytosol | 4.1.1.65 | - | -
isoheptadecanoyl-phosphatidic acid phosphatase | H2O + 1,2-diisoheptadecanoyl-sn-glycerol 3-phosphate (15-methyl-hexadecanoyl, iso-C17) → 1,2-Diisoheptadecanoyl-sn-glycerol + phosphate | cytosol | 3.1.3.4 | - | -
isoheptadecanoyl-Diacylglycerol kinase | 1,2-Diisoheptadecanoyl-sn-glycerol + ATP → ADP + H+ + 1,2-diisoheptadecanoyl-sn-glycerol 3-phosphate (15-methyl-hexadecanoyl, iso-C17) | cytosol | 2.7.1.107 | g.27481.CDS.621 | -
glycerol-3-phosphate cytidylyltransferase | CTP + Glycerol 3-phosphate + H+ → CDPglycerol + Diphosphate | cytosol | 2.7.7.39 | - | -
Glycerol-3-Phosphate Dehydrogenase (NAD) | Glycerol 3-phosphate + NAD+ ⇌ Dihydroxyacetone phosphate + H+ + NADH | cytosol | 1.1.1.94 | g.27481.CDS.24 or g.27481.CDS.24 | -
Alkaline Phosphatase | Dihydroxyacetone phosphate + H2O → glycerone + phosphate | cytosol | 3.1.3.1 | g.27481.CDS.1611 | -
glycerol-3-phosphate dehydrogenase (NADP) | Glycerol 3-phosphate + NADP+ → Dihydroxyacetone phosphate + H+ + NADPH | cytosol | 1.1.1.94 | g.27481.CDS.24 or g.27481.CDS.24 | -
glycerol 3 phosphate dehydrogenase FAD | FAD + Glycerol 3-phosphate → Dihydroxyacetone phosphate + FADH2 | cytosol | 1.1.5.3 | g.27481.CDS.702 | -
Phosphatidylserine syntase (n-C18:0) | CDP-1,2-dioctadecanoylglycerol + L-serine → CMP + H+ + phosphatidylserine (dioctadecanoyl, n-C18:0) | cytosol | 2.7.8.8 | - | -
Phosphatidylserine decarboxylase (n-C18:0) | H+ + phosphatidylserine (dioctadecanoyl, n-C18:0) → CO2 + phosphatidylethanolamine (dioctadecanoyl, n-C18:0) | cytosol | 4.1.1.65 | - | -
diacylglycerol kinase (n-C12:0) | 1,2-Diacyl-sn-glycerol (didodecanoyl, n-C12:0) + ATP → ADP + H+ + 1,2-didodecanoyl-sn-glycerol 3-phosphate | cytosol | 2.7.1.107 | g.27481.CDS.621 | -
diacylglycerol kinase (n-C14:0) | 1,2-Diacyl-sn-glycerol (ditetradecanoyl, n-C14:0) + ATP → ADP + H+ + 1,2-ditetradecanoyl-sn-glycerol 3-phosphate | cytosol | 2.7.1.107 | g.27481.CDS.621 | -
diacylglycerol kinase (n-C14:1) | 1,2-Diacyl-sn-glycerol (ditetradec-7-enoyl, n-C14:1) + ATP → ADP + H+ + 1,2-ditetradec-7-enoyl-sn-glycerol 3-phosphate | cytosol | 2.7.1.107 | g.27481.CDS.621 | -
diacylglycerol kinase (n-C16:0) | 1,2-Diacyl-sn-glycerol (dihexadecanoyl, n-C16:0) + ATP → ADP + H+ + 1,2-dihexadecanoyl-sn-glycerol 3-phosphate | cytosol | 2.7.1.107 | g.27481.CDS.621 | -
diacylglycerol kinase (n-C16:1) | 1,2-Diacyl-sn-glycerol (dihexadec-9-enoyl, n-C16:1) + ATP → ADP + H+ + 1,2-dihexadec-9-enoyl-sn-glycerol 3-phosphate | cytosol | 2.7.1.107 | g.27481.CDS.621 | -
diacylglycerol kinase (n-C18:1) | 1,2-Diacyl-sn-glycerol (dioctadec-11-enoyl, n-C18:1) + ATP → ADP + H+ + 1,2-dioctadec-11-enoyl-sn-glycerol 3-phosphate | cytosol | 2.7.1.107 | g.27481.CDS.621 | -
anteisopentadecanoyl-Diacylglycerol kinase | 1,2-Dianteisopentadecanoyl-sn-glycerol + ATP → ADP + H+ + 1,2-dianteisopentadecanoyl-sn-glycerol 3-phosphate (12-methyl-tetradecanoyl, anteiso-C15) | cytosol | 2.7.1.107 | g.27481.CDS.621 | -
isohexadecanoyl-Diacylglycerol kinase | 1,2-Diisohexadecanoyl-sn-glycerol + ATP → ADP + H+ + 1,2-diisohexadecanoyl-sn-glycerol 3-phosphate (14-methyl-pentadecanoyl, iso-C16) | cytosol | 2.7.1.107 | g.27481.CDS.621 | -
isopentadecanoyl-Diacylglycerol kinase | 1,2-Diisopentadecanoyl-sn-glycerol + ATP → ADP + H+ + 1,2-diisopentadecanoyl-sn-glycerol 3-phosphate (13-methyl-tetradecanoyl, iso-C15) | cytosol | 2.7.1.107 | g.27481.CDS.621 | -
isotetradecanoyl-Diacylglycerol kinase | 1,2-Diisotetradecanoyl-sn-glycerol + ATP → ADP + H+ + 1,2-diisotetradecanoyl-sn-glycerol 3-phosphate (12-methyl-tridecanoyl, iso-C14) | cytosol | 2.7.1.107 | g.27481.CDS.621 | -
Lysophospholipase L1 (2-acylglycerophosphoethanolamine, n-C12:0) | 1-Acyl-sn-glycero-3-phosphoethanolamine (n-C12:0) + H2O → laurate + sn-Glycero-3-phosphoethanolamine + H+ | cytosol | 3.1.1.5 | g.27481.CDS.715 | -
Lysophospholipase L1 (2-acylglycerophosphoethanolamine, n-C14:0) | 1-Acyl-sn-glycero-3-phosphoethanolamine (n-C14:0) + H2O → sn-Glycero-3-phosphoethanolamine + H+ + tetradecanoate (n-C14:0) | cytosol | 3.1.1.5 | g.27481.CDS.715 | -
Lysophospholipase L1 (2-acylglycerophosphoethanolamine, n-C14:1) | 1-Acyl-sn-glycero-3-phosphoethanolamine (n-C14:1) + H2O → sn-Glycero-3-phosphoethanolamine + H+ + tetradecenoate (n-C14:1) | cytosol | 3.1.1.5 | g.27481.CDS.715 | -
Lysophospholipase L1 (2-acylglycerophosphoethanolamine, n-C16:0) | 1-Acyl-sn-glycero-3-phosphoethanolamine (n-C16:0) + H2O → sn-Glycero-3-phosphoethanolamine + H+ + Hexadecanoate (n-C16:0) | cytosol | 3.1.1.5 | g.27481.CDS.715 | -
Lysophospholipase L1 (2-acylglycerophosphoethanolamine, n-C16:1) | 1-Acyl-sn-glycero-3-phosphoethanolamine (n-C16:1) + H2O → sn-Glycero-3-phosphoethanolamine + H+ + Hexadecenoate (n-C16:1) | cytosol | 3.1.1.5 | g.27481.CDS.715 | -
Lysophospholipase L1 (2-acylglycerophosphoethanolamine, n-C18:0) | 1-Acyl-sn-glycero-3-phosphoethanolamine (n-C18:0) + H2O → sn-Glycero-3-phosphoethanolamine + H+ + octadecanoate (n-C18:0) | cytosol | 3.1.1.5 | g.27481.CDS.715 | -
Lysophospholipase L1 (2-acylglycerophosphoethanolamine, n-C18:1) | 1-Acyl-sn-glycero-3-phosphoethanolamine (n-C18:1) + H2O → sn-Glycero-3-phosphoethanolamine + H+ + octadecenoate (n-C18:1) | cytosol | 3.1.1.5 | g.27481.CDS.715 | -
Lysophospholipase L1 (2-acylglycerophosphoglycerol, n-C12:0) | 1-Acyl-sn-glycero-3-phosphoglycerol (n-C12:0) + H2O → laurate + Glycerophosphoglycerol + H+ | cytosol | 3.1.1.5 | g.27481.CDS.715 | -
Lysophospholipase L1 (2-acylglycerophosphoglycerol, n-C14:0) | 1-Acyl-sn-glycero-3-phosphoglycerol (n-C14:0) + H2O → Glycerophosphoglycerol + H+ + tetradecanoate (n-C14:0) | cytosol | 3.1.1.5 | g.27481.CDS.715 | -
Lysophospholipase L1 (2-acylglycerophosphoglycerol, n-C14:1) | 1-Acyl-sn-glycero-3-phosphoglycerol (n-C14:1) + H2O → Glycerophosphoglycerol + H+ + tetradecenoate (n-C14:1) | cytosol | 3.1.1.5 | g.27481.CDS.715 | -
Lysophospholipase L1 (2-acylglycerophosphoglycerol, n-C16:0) | 1-Acyl-sn-glycero-3-phosphoglycerol (n-C16:0) + H2O → Glycerophosphoglycerol + H+ + Hexadecanoate (n-C16:0) | cytosol | 3.1.1.5 | g.27481.CDS.715 | -
Lysophospholipase L1 (2-acylglycerophosphoglycerol, n-C16:1) | 1-Acyl-sn-glycero-3-phosphoglycerol (n-C16:1) + H2O → Glycerophosphoglycerol + H+ + Hexadecenoate (n-C16:1) | cytosol | 3.1.1.5 | g.27481.CDS.715 | -
Lysophospholipase L1 (2-acylglycerophosphoglycerol, n-C18:0) | 1-Acyl-sn-glycero-3-phosphoglycerol (n-C18:0) + H2O → Glycerophosphoglycerol + H+ + octadecanoate (n-C18:0) | cytosol | 3.1.1.5 | g.27481.CDS.715 | -
Lysophospholipase L1 (2-acylglycerophosphoglycerol, n-C18:1) | 1-Acyl-sn-glycero-3-phosphoglycerol (n-C18:1) + H2O → Glycerophosphoglycerol + H+ + octadecenoate (n-C18:1) | cytosol | 3.1.1.5 | g.27481.CDS.715 | -
Lysophospholipase L2 (2-acylglycerophosphotidate, n-C12:0) | 2-dodecanoyl-sn-glycerol 3-phosphate + H2O → laurate + Glycerol 3-phosphate + 2 H+ | cytosol | 3.1.1.5 | g.27481.CDS.715 | -
Lysophospholipase L2 (2-acylglycerophosphotidate, n-C14:0) | 2-tetradecanoyl-sn-glycerol 3-phosphate + H2O → Glycerol 3-phosphate + 2 H+ + tetradecanoate (n-C14:0) | cytosol | 3.1.1.5 | g.27481.CDS.715 | -
Lysophospholipase L2 (2-acylglycerophosphotidate, n-C14:1) | 2-tetradec-7-enoyl-sn-glycerol 3-phosphate + H2O → Glycerol 3-phosphate + 2 H+ + tetradecenoate (n-C14:1) | cytosol | 3.1.1.5 | g.27481.CDS.715 | -
Lysophospholipase L2 (2-acylglycerophosphotidate, n-C16:0) | 2-hexadecanoyl-sn-glycerol 3-phosphate + H2O → Glycerol 3-phosphate + 2 H+ + Hexadecanoate (n-C16:0) | cytosol | 3.1.1.5 | g.27481.CDS.715 | -
Lysophospholipase L2 (2-acylglycerophosphotidate, n-C16:1) | 2-hexadec-9-enoyl-sn-glycerol 3-phosphate + H2O → Glycerol 3-phosphate + 2 H+ + Hexadecenoate (n-C16:1) | cytosol | 3.1.1.5 | g.27481.CDS.715 | -
Lysophospholipase L2 (2-acylglycerophosphotidate, n-C18:0) | 2-octadecanoyl-sn-glycerol 3-phosphate + H2O → Glycerol 3-phosphate + 2 H+ + octadecanoate (n-C18:0) | cytosol | 3.1.1.5 | g.27481.CDS.715 | -
Lysophospholipase L2 (2-acylglycerophosphotidate, n-C18:1) | 2-octadec-11-enoyl-sn-glycerol 3-phosphate + H2O → Glycerol 3-phosphate + 2 H+ + octadecenoate (n-C18:1) | cytosol | 3.1.1.5 | g.27481.CDS.715 | -
Lysophospholipase L2 (2-acylglycerophosphoethanolamine, n-C12:0) | 2-Acyl-sn-glycero-3-phosphoethanolamine (n-C12:0) + H2O → laurate + sn-Glycero-3-phosphoethanolamine + H+ | cytosol | 3.1.1.5 | g.27481.CDS.715 | -
Lysophospholipase L2 (2-acylglycerophosphoethanolamine, n-C14:0) | 2-Acyl-sn-glycero-3-phosphoethanolamine (n-C14:0) + H2O → sn-Glycero-3-phosphoethanolamine + H+ + tetradecanoate (n-C14:0) | cytosol | 3.1.1.5 | g.27481.CDS.715 | -
Lysophospholipase L2 (2-acylglycerophosphoethanolamine, n-C14:1) | 2-Acyl-sn-glycero-3-phosphoethanolamine (n-C14:1) + H2O → sn-Glycero-3-phosphoethanolamine + H+ + tetradecenoate (n-C14:1) | cytosol | 3.1.1.5 | g.27481.CDS.715 | -
Lysophospholipase L2 (2-acylglycerophosphoethanolamine, n-C16:0) | 2-Acyl-sn-glycero-3-phosphoethanolamine (n-C16:0) + H2O → sn-Glycero-3-phosphoethanolamine + H+ + Hexadecanoate (n-C16:0) | cytosol | 3.1.1.5 | g.27481.CDS.715 | -
Lysophospholipase L2 (2-acylglycerophosphoethanolamine, n-C16:1) | 2-Acyl-sn-glycero-3-phosphoethanolamine (n-C16:1) + H2O → sn-Glycero-3-phosphoethanolamine + H+ + Hexadecenoate (n-C16:1) | cytosol | 3.1.1.5 | g.27481.CDS.715 | -
Lysophospholipase L2 (2-acylglycerophosphoethanolamine, n-C18:0) | 2-Acyl-sn-glycero-3-phosphoethanolamine (n-C18:0) + H2O → sn-Glycero-3-phosphoethanolamine + H+ + octadecanoate (n-C18:0) | cytosol | 3.1.1.5 | g.27481.CDS.715 | -
Lysophospholipase L2 (2-acylglycerophosphoethanolamine, n-C18:1) | 2-Acyl-sn-glycero-3-phosphoethanolamine (n-C18:1) + H2O → sn-Glycero-3-phosphoethanolamine + H+ + octadecenoate (n-C18:1) | cytosol | 3.1.1.5 | g.27481.CDS.715 | -
Lysophospholipase L2 (2-acylglycerophosphoglycerol, n-C12:0) | 2-Acyl-sn-glycero-3-phosphoglycerol (n-C12:0) + H2O → laurate + Glycerophosphoglycerol + H+ | cytosol | 3.1.1.5 | g.27481.CDS.715 | -
Lysophospholipase L2 (2-acylglycerophosphoglycerol, n-C14:0) | 2-Acyl-sn-glycero-3-phosphoglycerol (n-C14:0) + H2O → Glycerophosphoglycerol + H+ + tetradecanoate (n-C14:0) | cytosol | 3.1.1.5 | g.27481.CDS.715 | -
Lysophospholipase L2 (2-acylglycerophosphoglycerol, n-C14:1) | 2-Acyl-sn-glycero-3-phosphoglycerol (n-C14:1) + H2O → Glycerophosphoglycerol + H+ + tetradecenoate (n-C14:1) | cytosol | 3.1.1.5 | g.27481.CDS.715 | -
Lysophospholipase L2 (2-acylglycerophosphoglycerol, n-C16:0) | 2-Acyl-sn-glycero-3-phosphoglycerol (n-C16:0) + H2O → Glycerophosphoglycerol + H+ + Hexadecanoate (n-C16:0) | cytosol | 3.1.1.5 | g.27481.CDS.715 | -
Lysophospholipase L2 (2-acylglycerophosphoglycerol, n-C16:1) | 2-Acyl-sn-glycero-3-phosphoglycerol (n-C16:1) + H2O → Glycerophosphoglycerol + H+ + Hexadecenoate (n-C16:1) | cytosol | 3.1.1.5 | g.27481.CDS.715 | -
Lysophospholipase L2 (2-acylglycerophosphoglycerol, n-C18:0) | 2-Acyl-sn-glycero-3-phosphoglycerol (n-C18:0) + H2O → Glycerophosphoglycerol + H+ + octadecanoate (n-C18:0) | cytosol | 3.1.1.5 | g.27481.CDS.715 | -
Lysophospholipase L2 (2-acylglycerophosphoglycerol, n-C18:1) | 2-Acyl-sn-glycero-3-phosphoglycerol (n-C18:1) + H2O → Glycerophosphoglycerol + H+ + octadecenoate (n-C18:1) | cytosol | 3.1.1.5 | g.27481.CDS.715 | -
Phosphoethanolamine Cytidyltransferase | CTP + O-phosphonatoethanaminium(1-) + H+ → CDP-ethanolamine(1-) + Diphosphate | cytosol | 2.7.7.14 | g.27481.CDS.520 | -

Subsystem: Glycerophospholipid metabolism